Organism: Biostraticola tofi. Proteins placed by automatic annotation (unreviewed entries).

Sub-pathway: glycolate from 2-phosphoglycolate
Step 1 of 1: phosphoglycolate phosphatase (EC 3.1.3.18). Genes: EDC52_10834 (A0A4R3YN41)
  2-phosphoglycolate + H2O = glycolate + phosphate [RHEA:14369]

Pathway: glycolate biosynthesis (organic acid metabolism) in Biostraticola tofi.
